# Vesicle trafficking > post-Golgi trafficking > vesicle tethering > Golgin-mediated tethering > golgin (CASP)

Organism: Helianthus annuus
Source: MapMan bin assignment (PLAZA 5.0)

Genes assigned to this bin (1):
- HanXRQChr17g0558331

Identifier: 22.3.4.10.2
Parent bin: Vesicle trafficking > post-Golgi trafficking > vesicle tethering > Golgin-mediated tethering
